A KEGG organism pathway
Organism: Phaeobacter bryozoorum (Prokaryotes > Bacteria > Alphaproteobacteria > Phaeobacter)
Derived from the reference map by orthology, which does not show that the pathway is active here.
Only part of this genome's gene assignments is listed here.

Genes
- pnp (ACEQPH_00325): polyribonucleotide nucleotidyltransferase [K00962; EC 2.7.7.8]
- ruvC (ACEQPH_15530): crossover junction endodeoxyribonuclease RuvC [K01159; EC 3.1.21.10]
- polA (ACEQPH_02565): DNA polymerase I [K02335; EC 2.7.7.7]
- dnaE (ACEQPH_05515): DNA polymerase III subunit alpha [K02337; EC 2.7.7.7]
- dnaN (ACEQPH_02140): DNA polymerase III subunit beta [K02338; EC 2.7.7.7]
- recA (ACEQPH_10810): recombination protein RecA [K03553]
- recG (ACEQPH_11250): ATP-dependent DNA helicase RecG [K03655; EC 5.6.2.4]

The pathway described above: Homologous recombination - Phaeobacter bryozoorum
KEGG pathway pbrz03440
Class: Genetic Information Processing > Replication and repair
